Organism: Oropetium thomaeum
Source: MapMan bin assignment (PLAZA 5.0)

Genes assigned to this bin (2):
- Ot_Chr1_g02852
- Ot_Chr6_g12166

MapMan bin: Protein modification > cysteine disulfide formation > mitochondrion > disulfide carrier protein (MIA40)
Identifier: 18.12.3.2
Parent bin: Protein modification > cysteine disulfide formation > mitochondrion
